Organism: Polaribacter irgensii 23-P. Proteins placed by automatic annotation (unreviewed entries).

Sub-pathway: 7,8-dihydroneopterin triphosphate from GTP
Step 1 of 1: GTP cyclohydrolase I (EC 3.5.4.16). Genes: folE (PI23P_10080, A4C0M5), folE (PI23P_12227, A4C1U8)
  GTP + H2O = 7,8-dihydroneopterin 3'-triphosphate + formate + H(+) [RHEA:17473]

Not placed at a step:
Other members. Genes: PI23P_06810 (A4BYS1), PI23P_10055 (A4C0M0)

Pathway: 7,8-dihydroneopterin triphosphate biosynthesis (cofactor biosynthesis) in Polaribacter irgensii 23-P.
